One subsystem of 1965230.3 (emmamglass/ProbioticsAndWomensHealth), a genome-scale metabolic model of Saezia sanguinis: 8 reactions and 8 genes.
The model file names no subsystems; reactions are grouped by the subsystem or pathway that their identifiers have in BiGG, VMH, KEGG or MetaCyc, so a group may be only a fragment of its pathway.
Identifiers like ncy:NOCYR_1603 are KEGG genes, often of other species, which seem to stand in for this genome's matching genes.

1. Triacylglycerol acylhydrolase, EC 3.1.1.3
   Triglyceride + H2O <-> 1,2-Diacyl-sn-glycerol + Fatty acid + H+  (cytosol)
   Genes: ncy:NOCYR_1603

2. Diglucosyl diacylglycerol synthase, EC 2.4.1.-, 2.4.1.315
   UDP-glucose + Glcbeta1->3acyl2Gro <-> Diglucosyl-diacylglycerol + UDP  (cytosol)
   Genes: xbc:ELE36_06915

3. Phosphatidylglycerol:Membrane-Derived-Oligosaccharide-D-Glucose Glycerophosphotransferase, EC 2.7.8.20
   Phosphatidylglycerol + Diglucosyl-diacylglycerol <-> Glycerophosphoglycoglycerolipid + 1,2-Diacyl-sn-glycerol  (cytosol)
   Genes: orn:DV701_17895 or bsed:DN745_03550

4. UDPglucose:1,2-diacylglycerol 3-D-glucosyltransferase, EC 2.4.1.157, 2.4.1.336
   1,2-Diacyl-sn-glycerol + UDP-glucose <-> Glcbeta1->3acyl2Gro + UDP  (cytosol)
   Genes: xbc:ELE36_06915

5. Diacylglycerol Acylhydrolase, EC 3.1.1.3, 3.1.1.79
   H2O + 1,2-Diacyl-sn-glycerol <-> Carboxylic acid + Glyceride + H+  (cytosol)
   Genes: ncy:NOCYR_1603

6. Monoacylglycerol Acylhydrolase, EC 3.1.1.23, 3.1.1.79
   H2O + Glyceride <-> Carboxylic acid + H+ + Glycerol  (cytosol)
   Genes: lbl:LBL_2198

7. Glycerol:Nad+ 2-Oxidoreductase, EC 1.1.1.6
   NAD + Glycerol <-> Glycerone + NADH + H+  (cytosol)
   Genes: minf:MESINF_1483

8. ATP:1,2-diacylglycerol 3-phosphotransferase, EC 2.7.1.107
   ATP + 1,2-Diacyl-sn-glycerol <-> ADP + H+ + 1,2-diacyl-sn-glycerol 3-phosphate  (cytosol)
   Genes: kuy:FY550_02830 or alr:DS731_10235

Subsystem: Glycerolipid metabolism